Nitrogen metabolism - Halobaculum roseum
KEGG pathway hre00910
Organism: Halobaculum roseum (Prokaryotes > Archaea > Methanobacteriota > Halobaculum)
Genes are placed on KEGG's reference pathway by orthology. The organism may not use every step.
Class: Metabolism > Energy metabolism

The biological process of the nitrogen cycle is a complex interplay among different microorganisms catalyzing different reactions, where nitrogen is found in various oxidation states ranging from +5 in nitrate to -3 in ammonia. The core nitrogen cycle involves four reduction pathways and two oxidation pathways. Nitrogen fixation is the process of reducing atmospheric molecular nitrogen to ammonia, a biologically useful reduced form incorporated into amino acids and other vital compounds. The ability of fixing atmospheric nitrogen by the nitrogenase enzyme complex is present in restricted prokaryotes (diazotrophs). The other reduction pathways are assimilatory nitrate reduction and dissimilatory nitrate reduction both for conversion to ammonia, and denitrification. Denitrification is a respiration in which nitrate or nitrite is reduced as a terminal electron acceptor under low oxygen or anoxic conditions, producing gaseous nitrogen compounds (N2, NO and N2O) to the atmosphere. The two oxidation pathways are nitrification and anaerobic ammonium oxidation (anammox). Nitrification is the oxidation of ammonia (NH3) with oxygen into nitrite followed by the oxidation of nitrite into nitrate. The first step is performed by ammonia-oxidizing microorganisms (e.g., Nitrosomonas and Nitrosococcus) and the second step by nitrite-oxidizing microorganisms (e.g., Nitrobacter). Anammox is a biochemical process of oxidizing ammonium (NH4+) into dinitrogen gas (N2) using nitrite as an electron acceptor. It occurs in the anammoxosome, a membrane bound compartment inside the cytoplasm, of anammox bacteria (e.g., Planctomycetes).

## Assimilatory nitrate reduction, nitrate => ammonia (module M00531, complete in this genome)
1) Nitrate <=> Nitrite. Nitrite + Acceptor + H2O <=> Nitrate + Reduced acceptor (R00798, EC 1.7.99.-). Catalysed by nitrate reductase / nitrite oxidoreductase, alpha subunit: K6T36_17620; nitrate reductase / nitrite oxidoreductase, beta subunit: K6T36_17615; assimilatory nitrate reductase catalytic subunit: K6T36_12775.
2) Nitrite => Ammonia. Ammonia + 2 H2O + 6 Oxidized ferredoxin <=> Nitrite + 6 Reduced ferredoxin + 6 H+ (R00790, EC 1.7.7.1). Catalysed by ferredoxin-nitrite reductase: K6T36_06155, K6T36_12785.

## Further reactions
Nitrite => Nitric oxide. Nitric oxide + H2O + Ferricytochrome c <=> Nitrite + Ferrocytochrome c + H+ (R00783, EC 1.7.2.1). Catalysed by nitrite reductase (NO-forming): nirK (K6T36_17560).
Nitrite => Nitric oxide. Nitric oxide + H2O + Oxidized azurin <=> Nitrite + Reduced azurin + H+ (R00785, EC 1.7.2.1). Catalysed by nitrite reductase (NO-forming): nirK.
Nitric oxide => Nitrous oxide. 2 Nitric oxide + 2 Ferrocytochrome c + 2 H+ <=> Nitrous oxide + 2 Ferricytochrome c + H2O (R00294, EC 1.7.2.5). Catalysed by nitric oxide reductase subunit B: K6T36_17580.
Nitrate => Nitrite. Nitrate + Hydroquinone <=> Nitrite + Quinone + H2O (R09497, EC 1.7.5.1). Catalysed by nitrate reductase / nitrite oxidoreductase, alpha subunit: K6T36_17620; nitrate reductase / nitrite oxidoreductase, beta subunit: K6T36_17615.
Ammonia => L-Glutamine. ATP + L-Glutamate + Ammonia <=> ADP + Orthophosphate + L-Glutamine (R00253, EC 6.3.1.2). Catalysed by glutamine synthetase: glnA (K6T36_09620).
L-Glutamine => L-Glutamate. 2 L-Glutamate + 2 Oxidized ferredoxin <=> L-Glutamine + 2-Oxoglutarate + 2 Reduced ferredoxin + 2 H+ (R00021, EC 1.4.7.1). Catalysed by glutamate synthase (ferredoxin): gltB (K6T36_14635).
L-Glutamate <=> Ammonia. L-Glutamate + NAD+ + H2O <=> 2-Oxoglutarate + Ammonia + NADH + H+ (R00243, EC 1.4.1.3). Catalysed by glutamate dehydrogenase (NAD(P)+): K6T36_02670, K6T36_02675, K6T36_16290.
L-Glutamate <=> Ammonia. L-Glutamate + NADP+ + H2O <=> 2-Oxoglutarate + Ammonia + NADPH + H+ (R00248, EC 1.4.1.3). Catalysed by glutamate dehydrogenase (NAD(P)+): K6T36_02670, K6T36_02675, K6T36_16290.
CO2 => HCO3-. HCO3- + H+ <=> CO2 + H2O (R10092, EC 4.2.1.1). Catalysed by carbonic anhydrase: K6T36_02840.

## Other genes on the map
K6T36_12770: MFS transporter [K02575]

## Compounds on the reference map, across all species
Oxygen; CO2; Ammonia; L-Glutamate; Formate; L-Glutamine; Nitrite; Carbamoyl phosphate; Hydroxylamine; Nitrate; HCO3-; Formamide; Nitric oxide; Nitrogen; Nitrile; Nitrous oxide; Cyanate; Carbamate; Hydrazine; Nitroalkane

## Modules complete in this genome
Assimilatory nitrate reduction, nitrate => ammonia (M00531)

## Related pathways
Arginine biosynthesis; Alanine, aspartate and glutamate metabolism; Cyanoamino acid metabolism; Glyoxylate and dicarboxylate metabolism; Methane metabolism; Other carbon fixation pathways
